Organism: Carica papaya
Source: MapMan bin assignment (PLAZA 5.0)

Hydrolase (1):
Cpa.g.sc108.25

Hydrolase (1):
Cpa.g.sc89.37

MapMan bin: Protein homeostasis > ubiquitin-proteasome system > ubiquitin-fold protein deconjugation > RUB deconjugation > deneddylase activities
Identifier: 19.2.3.3.2
Parent bin: Protein homeostasis > ubiquitin-proteasome system > ubiquitin-fold protein deconjugation > RUB deconjugation
Child terms with annotated genes: Protein homeostasis > ubiquitin-proteasome system > ubiquitin-fold protein deconjugation > RUB deconjugation > deneddylase activities > hydrolase (UCH1/2) (1); Protein homeostasis > ubiquitin-proteasome system > ubiquitin-fold protein deconjugation > RUB deconjugation > deneddylase activities > hydrolase (UCH3) (1)
